A KEGG organism pathway
Organism: Qipengyuania spongiae (Prokaryotes > Bacteria > Alphaproteobacteria > Qipengyuania)
Projected from a reference pathway through KEGG orthologs, so not all of it need apply to this organism.

Reaction sequence 1
Step 1: Pyruvate => (S)-2-Acetolactate. (S)-2-Acetolactate + CO2 <=> 2 Pyruvate (R00226, EC 2.2.1.6). Catalysed by acetolactate synthase I/II/III large subunit: L1F33_04265, ilvG (L1F33_06765), L1F33_09980; acetolactate synthase II small subunit: L1F33_06770.
Step 2: (S)-2-Acetolactate <=> 3-Hydroxy-3-methyl-2-oxobutanoic acid (R05071, EC 1.1.1.86). Catalysed by ketol-acid reductoisomerase: ilvC (L1F33_06760).
Step 3: 3-Hydroxy-3-methyl-2-oxobutanoic acid <=> (R)-2,3-Dihydroxy-3-methylbutanoate. (R)-2,3-Dihydroxy-3-methylbutanoate + NADP+ <=> 3-Hydroxy-3-methyl-2-oxobutanoic acid + NADPH + H+ (R04440, EC 1.1.1.86). Catalysed by ketol-acid reductoisomerase: ilvC.
* Alternative to steps 2-3: (S)-2-Acetolactate => (R)-2,3-Dihydroxy-3-methylbutanoate. (R)-2,3-Dihydroxy-3-methylbutanoate + NADP+ <=> (S)-2-Acetolactate + NADPH + H+ (R04439, EC 1.1.1.86). Catalysed by ketol-acid reductoisomerase: ilvC.
Step 4: (R)-2,3-Dihydroxy-3-methylbutanoate => 3-Methyl-2-oxobutanoic acid. (R)-2,3-Dihydroxy-3-methylbutanoate <=> 3-Methyl-2-oxobutanoic acid + H2O (R04441, EC 4.2.1.9). Catalysed by dihydroxy-acid dehydratase: L1F33_06755.
Step 5: 3-Methyl-2-oxobutanoic acid => L-Valine. L-Valine + 2-Oxoglutarate <=> 3-Methyl-2-oxobutanoic acid + L-Glutamate (R01214, EC 2.6.1.42). Catalysed by branched-chain amino acid aminotransferase: L1F33_13110.
Step 6: New starting compound: 2-Oxobutanoate => (S)-2-Aceto-2-hydroxybutanoate. Pyruvate + 2-Oxobutanoate <=> (S)-2-Aceto-2-hydroxybutanoate + CO2 (R08648, EC 2.2.1.6). Catalysed by acetolactate synthase I/II/III large subunit: L1F33_04265, ilvG, L1F33_09980; acetolactate synthase II small subunit: L1F33_06770.
Step 7: (S)-2-Aceto-2-hydroxybutanoate <=> (R)-3-Hydroxy-3-methyl-2-oxopentanoate (R05069, EC 1.1.1.86). Catalysed by ketol-acid reductoisomerase: ilvC.
Step 8: (R)-3-Hydroxy-3-methyl-2-oxopentanoate <=> (R)-2,3-Dihydroxy-3-methylpentanoate. (R)-2,3-Dihydroxy-3-methylpentanoate + NADP+ <=> (R)-3-Hydroxy-3-methyl-2-oxopentanoate + NADPH + H+ (R05068, EC 1.1.1.86). Catalysed by ketol-acid reductoisomerase: ilvC.
Step 9: (R)-2,3-Dihydroxy-3-methylpentanoate => (S)-3-Methyl-2-oxopentanoic acid. (R)-2,3-Dihydroxy-3-methylpentanoate <=> (S)-3-Methyl-2-oxopentanoic acid + H2O (R05070, EC 4.2.1.9). Catalysed by dihydroxy-acid dehydratase: L1F33_06755.
Step 10: (S)-3-Methyl-2-oxopentanoic acid => L-Isoleucine. L-Isoleucine + 2-Oxoglutarate <=> (S)-3-Methyl-2-oxopentanoic acid + L-Glutamate (R02199, EC 2.6.1.42). Catalysed by branched-chain amino acid aminotransferase: L1F33_13110.

Reaction sequence 2
Step 1: 3-Methyl-2-oxobutanoic acid + Acetyl-CoA => alpha-Isopropylmalate. alpha-Isopropylmalate + CoA <=> Acetyl-CoA + 3-Methyl-2-oxobutanoic acid + H2O (R01213, EC 2.3.3.13). Catalysed by 2-isopropylmalate synthase: L1F33_06775.
Step 2: alpha-Isopropylmalate <=> (2R,3S)-3-Isopropylmalate. alpha-Isopropylmalate <=> 2-Isopropylmaleate + H2O (R03968, EC 4.2.1.33). Catalysed by 3-isopropylmalate/(R)-2-methylmalate dehydratase large subunit: leuC (L1F33_06780); 3-isopropylmalate/(R)-2-methylmalate dehydratase small subunit: leuD (L1F33_06785). Then: (2R,3S)-3-Isopropylmalate <=> 2-Isopropylmaleate + H2O (R04001, EC 4.2.1.33). Catalysed by 3-isopropylmalate/(R)-2-methylmalate dehydratase large subunit: leuC; 3-isopropylmalate/(R)-2-methylmalate dehydratase small subunit: leuD.
Step 3: (2R,3S)-3-Isopropylmalate => 4-Methyl-2-oxopentanoate. (2R,3S)-3-Isopropylmalate + NAD+ <=> (2S)-2-Isopropyl-3-oxosuccinate + NADH + H+ (R04426, EC 1.1.1.85). Catalysed by 3-isopropylmalate dehydrogenase: leuB (L1F33_06790). Then: 4-Methyl-2-oxopentanoate + CO2 <=> (2S)-2-Isopropyl-3-oxosuccinate (R01652). Non-enzymatic.

Reaction sequence 3 (genes listed for only part of it)
Step 1: Pyruvate => (R)-2-Methylmalate. Reaction R07399. No gene is listed for this step.
Step 2: (R)-2-Methylmalate => 2-Methylmaleate. (R)-2-Methylmalate <=> 2-Methylmaleate + H2O (R03896, EC 4.2.1.35). Catalysed by 3-isopropylmalate/(R)-2-methylmalate dehydratase large subunit: leuC; 3-isopropylmalate/(R)-2-methylmalate dehydratase small subunit: leuD.
Step 3: 2-Methylmaleate => D-erythro-3-Methylmalate. 2-Methylmaleate + H2O <=> D-erythro-3-Methylmalate (R03898, EC 4.2.1.35). Catalysed by 3-isopropylmalate/(R)-2-methylmalate dehydratase large subunit: leuC; 3-isopropylmalate/(R)-2-methylmalate dehydratase small subunit: leuD.
Step 4: D-erythro-3-Methylmalate => 2-Oxobutanoate. 2-Oxobutanoate + CO2 + NADH + H+ <=> D-erythro-3-Methylmalate + NAD+ (R00994, EC 1.1.1.85). Catalysed by 3-isopropylmalate dehydrogenase: leuB.

Further reactions
* L-Threonine => 2-Oxobutanoate. L-Threonine <=> 2-Oxobutanoate + Ammonia (R00996, EC 4.3.1.19). Catalysed by threonine dehydratase: L1F33_05780, L1F33_07595.
* 3-Methyl-2-oxobutanoic acid => L-Valine. L-Valine + H2O + NAD+ <=> 3-Methyl-2-oxobutanoic acid + Ammonia + NADH + H+ (R01434, EC 1.4.1.9). Catalysed by leucine dehydrogenase: L1F33_09895.
* (S)-3-Methyl-2-oxopentanoic acid => L-Isoleucine. L-Isoleucine + NAD+ + H2O <=> (S)-3-Methyl-2-oxopentanoic acid + Ammonia + NADH + H+ (R02196, EC 1.4.1.9). Catalysed by leucine dehydrogenase: L1F33_09895.
* L-Leucine <=> 4-Methyl-2-oxopentanoate. L-Leucine + H2O + NAD+ <=> 4-Methyl-2-oxopentanoate + Ammonia + NADH + H+ (R01088, EC 1.4.1.9). Catalysed by leucine dehydrogenase: L1F33_09895.
* L-Leucine <=> 4-Methyl-2-oxopentanoate. L-Leucine + 2-Oxoglutarate <=> 4-Methyl-2-oxopentanoate + L-Glutamate (R01090, EC 2.6.1.42). Catalysed by branched-chain amino acid aminotransferase: L1F33_13110.

This pathway is Valine, leucine and isoleucine biosynthesis - Qipengyuania spongiae.
KEGG pathway qsp00290
Class: Metabolism > Amino acid metabolism

Modules complete in this genome
* Valine/isoleucine biosynthesis, pyruvate => valine / 2-oxobutanoate => isoleucine (M00019)
* Isoleucine biosynthesis, threonine => 2-oxobutanoate => isoleucine (M00570)
* Leucine biosynthesis, 2-oxoisovalerate => 2-oxoisocaproate (M00432)
